# Protein modification > lipidation

Organism: Gossypium hirsutum
Source: MapMan bin assignment (PLAZA 5.0)

Protein modification > lipidation > N-terminal myristoylation (7):
Gohir.A05G031200, Gohir.A05G136600, Gohir.A06G073700, Gohir.A13G192800, Gohir.D05G032600, Gohir.D05G138600, Gohir.D06G072600

Protein modification > lipidation > Cys-linked prenylation (8):
- Gohir.D10G225700
- Gohir.A12G085400
- Gohir.D12G083400
- Gohir.A05G286100
- Gohir.A09G026200
- Gohir.D12G083401
- Gohir.D05G287100
- Gohir.A10G216800

Protein modification > lipidation > Cys-linked S-acylation (10):
- Gohir.A01G179000
- Gohir.A05G013000
- Gohir.A06G052000
- Gohir.A08G090200
- Gohir.A13G201800
- Gohir.D01G169800
- Gohir.D05G014100
- Gohir.D06G050900
- Gohir.D08G101200
- Gohir.D13G207600

Protein modification > lipidation > glycophosphatidylinositol (GPI) anchor addition (43):
- Gohir.A01G010200
- Gohir.A01G096700
- Gohir.A02G178000
- Gohir.A03G031600
- Gohir.A05G070100
- Gohir.A05G117500
- Gohir.A05G355700
- Gohir.A05G386400
- Gohir.A06G079400
- Gohir.A07G077700
- Gohir.A07G123300
- Gohir.A07G158000
- Gohir.A07G200000
- Gohir.A07G218100
- Gohir.A08G156800
- Gohir.A09G201700
- Gohir.A09G227000
- Gohir.A10G002400
- Gohir.A10G158900
- Gohir.A11G139100
- Gohir.A11G250480
- Gohir.A11G250600
- Gohir.A11G320400
- Gohir.A12G206900
- Gohir.D01G009800
- Gohir.D01G081000
- Gohir.D03G001800
- Gohir.D03G136700
- Gohir.D04G023500
- Gohir.D04G057600
- Gohir.D06G079000
- Gohir.D07G082500
- Gohir.D07G127200
- Gohir.D07G164100
- Gohir.D07G206400
- Gohir.D07G225200
- Gohir.D08G177066
- Gohir.D08G177200
- Gohir.D09G195600
- Gohir.D09G228000
- Gohir.D10G002400
- Gohir.D11G145300
- Gohir.D12G209350

Identifier: 18.3
Parent bin: Protein modification
Child terms with annotated genes: Protein modification > lipidation > N-terminal myristoylation (7); Protein modification > lipidation > Cys-linked prenylation (8); Protein modification > lipidation > Cys-linked S-acylation (10); Protein modification > lipidation > glycophosphatidylinositol (GPI) anchor addition (43)
